A KEGG organism pathway
Organism: Dietzia timorensis (Prokaryotes > Bacteria > Actinomycetota > Dietzia)
Genes are placed on KEGG's reference pathway by orthology. The organism may not use every step.

[Reaction sequence 1]
1) L-Valine <=> 3-Methyl-2-oxobutanoic acid. L-Valine + 2-Oxoglutarate <=> 3-Methyl-2-oxobutanoic acid + L-Glutamate (R01214, EC 2.6.1.42). Catalysed by branched-chain amino acid aminotransferase: BJL86_1336.
2) 3-Methyl-2-oxobutanoic acid => 2-Dehydropantoate. 5,10-Methylenetetrahydrofolate + 3-Methyl-2-oxobutanoic acid + H2O <=> Tetrahydrofolate + 2-Dehydropantoate (R01226, EC 2.1.2.11). Catalysed by 3-methyl-2-oxobutanoate hydroxymethyltransferase: BJL86_1307.
3) 2-Dehydropantoate <=> (R)-Pantoate. (R)-Pantoate + NADP+ <=> 2-Dehydropantoate + NADPH + H+ (R02472, EC 1.1.1.169). Catalysed by 2-dehydropantoate 2-reductase: BJL86_1447.
4) New starting compound: L-Aspartate => beta-Alanine. L-Aspartate <=> beta-Alanine + CO2 (R00489, EC 4.1.1.11). Catalysed by aspartate 1-decarboxylase: BJL86_0619.
5) (R)-Pantoate + beta-Alanine => Pantothenate. ATP + (R)-Pantoate + beta-Alanine <=> AMP + Diphosphate + Pantothenate (R02473, EC 6.3.2.1). Catalysed by pantoate--beta-alanine ligase: BJL86_0618.

[Reaction sequence 2]
1) Pantothenate => D-4'-Phosphopantothenate. ATP + Pantothenate <=> ADP + D-4'-Phosphopantothenate (R03018, EC 2.7.1.33). Catalysed by type I pantothenate kinase: BJL86_2126.
2) D-4'-Phosphopantothenate => (R)-4'-Phosphopantothenoyl-L-cysteine. CTP + D-4'-Phosphopantothenate + L-Cysteine <=> CMP + Diphosphate + (R)-4'-Phosphopantothenoyl-L-cysteine (R04231, EC 6.3.2.5). Catalysed by phosphopantothenoylcysteine decarboxylase / phosphopantothenate---cysteine ligase: BJL86_1718.
3) (R)-4'-Phosphopantothenoyl-L-cysteine => Pantetheine 4'-phosphate. (R)-4'-Phosphopantothenoyl-L-cysteine <=> Pantetheine 4'-phosphate + CO2 (R03269, EC 4.1.1.36). Catalysed by phosphopantothenoylcysteine decarboxylase / phosphopantothenate---cysteine ligase: BJL86_1718.
4) Pantetheine 4'-phosphate <=> Dephospho-CoA. ATP + Pantetheine 4'-phosphate <=> Diphosphate + Dephospho-CoA (R03035, EC 2.7.7.3). Catalysed by pantetheine-phosphate adenylyltransferase: BJL86_1909.
5) Dephospho-CoA => CoA. ATP + Dephospho-CoA <=> ADP + CoA (R00130, EC 2.7.1.24). Catalysed by dephospho-CoA kinase: BJL86_1462.

[Further reactions]
- 3-Aminopropanal => beta-Alanine. 3-Aminopropanal + NAD+ + H2O <=> beta-Alanine + NADH + H+ (R00904, EC 1.2.1.3). Catalysed by aldehyde dehydrogenase (NAD+): BJL86_0405, BJL86_0939, BJL86_2464.
- CoA + Apo-[acyl-carrier protein] => Acyl-carrier protein + Adenosine 3',5'-bisphosphate. CoA + Apo-[acyl-carrier protein] <=> Adenosine 3',5'-bisphosphate + Acyl-carrier protein (R01625, EC 2.7.8.7). Catalysed by holo-[acyl-carrier protein] synthase: BJL86_1143; enterobactin synthetase component D / holo-[acyl-carrier protein] synthase: BJL86_1819.
- Acyl-carrier protein => Pantetheine 4'-phosphate + Apo-[acyl-carrier protein]. Acyl-carrier protein + H2O <=> Pantetheine 4'-phosphate + Apo-[acyl-carrier protein] (R01623, EC 3.1.4.14). Catalysed by [acyl-carrier-protein] phosphodiesterase: BJL86_1820.
- Pyruvate => (S)-2-Acetolactate. (S)-2-Acetolactate + CO2 <=> 2 Pyruvate (R00226, EC 2.2.1.6). Catalysed by acetolactate synthase I/II/III large subunit: BJL86_1948; acetolactate synthase I/III small subunit: BJL86_1947.
- (S)-2-Acetolactate => (R)-2,3-Dihydroxy-3-methylbutanoate. (R)-2,3-Dihydroxy-3-methylbutanoate + NADP+ <=> (S)-2-Acetolactate + NADPH + H+ (R04439, EC 1.1.1.86). Catalysed by ketol-acid reductoisomerase: BJL86_1946.
- (R)-2,3-Dihydroxy-3-methylbutanoate => 3-Methyl-2-oxobutanoic acid. (R)-2,3-Dihydroxy-3-methylbutanoate <=> 3-Methyl-2-oxobutanoic acid + H2O (R04441, EC 4.2.1.9). Catalysed by dihydroxy-acid dehydratase: BJL86_1951, BJL86_3250.
- Pantetheine => Pantetheine 4'-phosphate. ATP + Pantetheine <=> ADP + Pantetheine 4'-phosphate (R02971, EC 2.7.1.33). Catalysed by type I pantothenate kinase: BJL86_2126.
- N-((R)-Pantothenoyl)-L-cysteine => (R)-4'-Phosphopantothenoyl-L-cysteine. ATP + N-((R)-Pantothenoyl)-L-cysteine <=> ADP + (R)-4'-Phosphopantothenoyl-L-cysteine (R04391, EC 2.7.1.33). Catalysed by type I pantothenate kinase: BJL86_2126.

This pathway is Pantothenate and CoA biosynthesis - Dietzia timorensis.
KEGG pathway dtm00770
Class: Metabolism > Metabolism of cofactors and vitamins

[Modules complete in this genome]
- Valine/isoleucine biosynthesis, pyruvate => valine / 2-oxobutanoate => isoleucine (M00019)
- Pantothenate biosynthesis, valine/L-aspartate => pantothenate (M00119)
- Coenzyme A biosynthesis, pantothenate => CoA (M00120)
